Coenzyme metabolism > molybdenum cofactor biosynthesis > precursor Z biosynthesis > accessory protein (CNX3)
Triticum aestivum, MapMan bin assignment (PLAZA 5.0)

Identifier: 7.1.1.2
Parent bin: Coenzyme metabolism > molybdenum cofactor biosynthesis > precursor Z biosynthesis

Genes assigned to this bin (3):
- LOC123189438 (cyclic pyranopterin monophosphate synthase, mitochondrial)
- LOC123045671 (cyclic pyranopterin monophosphate synthase, mitochondrial)
- LOC123053545 (cyclic pyranopterin monophosphate synthase, mitochondrial)
